# Terpenoid backbone biosynthesis - Mannheimia granulomatis
KEGG pathway mgra00900
Organism: Mannheimia granulomatis (Prokaryotes > Bacteria > other Gammaproteobacteria > Mannheimia)
Genes are placed on KEGG's reference pathway by orthology. The organism may not use every step.
Class: Metabolism > Metabolism of terpenoids and polyketides

Terpenoids, also known as isoprenoids, are a large class of natural products consisting of isoprene (C5) units. There are two biosynthetic pathways, the mevalonate pathway and the non-mevalonate pathway or the MEP/DOXP pathway, for the terpenoid building blocks: isopentenyl diphosphate (IPP) and dimethylallyl diphosphate (DMAPP). The action of prenyltransferases then generates higher-order building blocks: geranyl diphosphate (GPP), farsenyl diphosphate (FPP), and geranylgeranyl diphosphate (GGPP), which are the precursors of monoterpenoids (C10), sesquiterpenoids (C15), and diterpenoids (C20), respectively. Condensation of these building blocks gives rise to the precursors of sterols (C30) and carotenoids (C40). The MEP/DOXP pathway is absent in higher animals and fungi, but in green plants the MEP/DOXP and mevalonate pathways co-exist in separate cellular compartments. The MEP/DOXP pathway, operating in the plastids, is responsible for the formation of essential oil monoterpenes and linalyl acetate, some sesquiterpenes, diterpenes, and carotenoids and phytol. The mevalonate pathway, operating in the cytosol, gives rise to triterpenes, sterols, and most sesquiterpenes.

## C5 isoprenoid biosynthesis, non-mevalonate pathway (module M00096, partly present)
(1) D-Glyceraldehyde 3-phosphate + Pyruvate <=> 1-Deoxy-D-xylulose 5-phosphate. Pyruvate + D-Glyceraldehyde 3-phosphate <=> 1-Deoxy-D-xylulose 5-phosphate + CO2 (R05636, EC 2.2.1.7). Catalysed by 1-deoxy-D-xylulose-5-phosphate synthase: A4G16_00520.
(2) 1-Deoxy-D-xylulose 5-phosphate => 2-C-Methyl-D-erythritol 4-phosphate. 2-C-Methyl-D-erythritol 4-phosphate + NADP+ <=> 1-Deoxy-D-xylulose 5-phosphate + NADPH + H+ (R05688, EC 1.1.1.267). Catalysed by 1-deoxy-D-xylulose-5-phosphate reductoisomerase: A4G16_05380.
(3) 2-C-Methyl-D-erythritol 4-phosphate => 4-(Cytidine 5'-diphospho)-2-C-methyl-D-erythritol. 2-C-Methyl-D-erythritol 4-phosphate + CTP <=> 4-(Cytidine 5'-diphospho)-2-C-methyl-D-erythritol + Diphosphate (R05633, EC 2.7.7.60). Catalysed by 2-C-methyl-D-erythritol 4-phosphate cytidylyltransferase: A4G16_04965.
(4) 4-(Cytidine 5'-diphospho)-2-C-methyl-D-erythritol => 2-Phospho-4-(cytidine 5'-diphospho)-2-C-methyl-D-erythritol. 4-(Cytidine 5'-diphospho)-2-C-methyl-D-erythritol + ATP <=> 2-Phospho-4-(cytidine 5'-diphospho)-2-C-methyl-D-erythritol + ADP (R05634, EC 2.7.1.148). Catalysed by 4-diphosphocytidyl-2-C-methyl-D-erythritol kinase: A4G16_03885.
(5) 2-Phospho-4-(cytidine 5'-diphospho)-2-C-methyl-D-erythritol => 2-C-Methyl-D-erythritol 2,4-cyclodiphosphate. 2-Phospho-4-(cytidine 5'-diphospho)-2-C-methyl-D-erythritol <=> 2-C-Methyl-D-erythritol 2,4-cyclodiphosphate + CMP (R05637, EC 4.6.1.12). Catalysed by 2-C-methyl-D-erythritol 2,4-cyclodiphosphate synthase: A4G16_04970.
(6) 2-C-Methyl-D-erythritol 2,4-cyclodiphosphate => 1-Hydroxy-2-methyl-2-butenyl 4-diphosphate. 2-C-Methyl-D-erythritol 2,4-cyclodiphosphate + 2 Reduced ferredoxin <=> 1-Hydroxy-2-methyl-2-butenyl 4-diphosphate + H2O + 2 Oxidized ferredoxin (R08689, EC 1.17.7.1). Catalysed by (E)-4-hydroxy-3-methylbut-2-enyl-diphosphate synthase: A4G16_06830. Alternatively: 1-Hydroxy-2-methyl-2-butenyl 4-diphosphate + H2O + Oxidized flavodoxin <=> 2-C-Methyl-D-erythritol 2,4-cyclodiphosphate + Reduced flavodoxin (R10859, EC 1.17.7.3). Catalysed by (E)-4-hydroxy-3-methylbut-2-enyl-diphosphate synthase: A4G16_06830.
(7) 1-Hydroxy-2-methyl-2-butenyl 4-diphosphate => Isopentenyl diphosphate. 1-Hydroxy-2-methyl-2-butenyl 4-diphosphate + 2 Reduced ferredoxin + 2 H+ <=> Isopentenyl diphosphate + 2 Oxidized ferredoxin + H2O (R05884, EC 1.17.7.4). Catalysed by 4-hydroxy-3-methylbut-2-en-1-yl diphosphate reductase: A4G16_08870.
(8) Isopentenyl diphosphate <=> Dimethylallyl diphosphate. Reaction R01123. No gene is listed for this step.

## C10-C20 isoprenoid biosynthesis, bacteria (module M00364, partly present)
(1) Dimethylallyl diphosphate + Isopentenyl diphosphate => Geranyl diphosphate. Dimethylallyl diphosphate + Isopentenyl diphosphate <=> Diphosphate + Geranyl diphosphate (R01658, EC 2.5.1.1). Catalysed by farnesyl diphosphate synthase: A4G16_02990.
(2) Geranyl diphosphate + Isopentenyl diphosphate => trans,trans-Farnesyl diphosphate. Geranyl diphosphate + Isopentenyl diphosphate <=> Diphosphate + trans,trans-Farnesyl diphosphate (R02003, EC 2.5.1.10). Catalysed by farnesyl diphosphate synthase: A4G16_02990.
(3) trans,trans-Farnesyl diphosphate + Isopentenyl diphosphate => Geranylgeranyl diphosphate. Reaction R02061. No gene is listed for this step.

## Further reactions
  Acetyl-CoA <=> Acetoacetyl-CoA. 2 Acetyl-CoA <=> CoA + Acetoacetyl-CoA (R00238, EC 2.3.1.9). Catalysed by acetyl-CoA C-acetyltransferase: A4G16_02155.
  trans-Anhydromevalonate 5-phosphate => Isopentenyl phosphate. trans-Anhydromevalonate 5-phosphate <=> Isopentenyl phosphate + CO2 (R12895, EC 4.1.1.126). Catalysed by flavin prenyltransferase: A4G16_04650.
  1-Hydroxy-2-methyl-2-butenyl 4-diphosphate => Dimethylallyl diphosphate. Dimethylallyl diphosphate + 2 Oxidized ferredoxin + H2O <=> 1-Hydroxy-2-methyl-2-butenyl 4-diphosphate + 2 Reduced ferredoxin + 2 H+ (R08210, EC 1.17.7.4). Catalysed by 4-hydroxy-3-methylbut-2-en-1-yl diphosphate reductase: A4G16_08870.
  trans,trans-Farnesyl diphosphate => di-trans,poly-cis-Undecaprenyl diphosphate. trans,trans-Farnesyl diphosphate + 8 Isopentenyl diphosphate <=> di-trans,poly-cis-Undecaprenyl diphosphate + 8 Diphosphate (R06447, EC 2.5.1.31). Catalysed by undecaprenyl diphosphate synthase: A4G16_05015.
  trans,trans-Farnesyl diphosphate => all-trans-Octaprenyl diphosphate. trans,trans-Farnesyl diphosphate + 5 Isopentenyl diphosphate <=> all-trans-Octaprenyl diphosphate + 5 Diphosphate (R09248, EC 2.5.1.90). Catalysed by octaprenyl-diphosphate synthase: A4G16_08525.

## Compounds on the reference map, across all species
Pyruvate; Acetyl-CoA; D-Glyceraldehyde 3-phosphate; Isopentenyl diphosphate; Dimethylallyl diphosphate; Acetoacetyl-CoA; Geranyl diphosphate; Geranylgeranyl diphosphate; (S)-3-Hydroxy-3-methylglutaryl-CoA; (R)-Mevalonate; trans,trans-Farnesyl diphosphate; (R)-5-Phosphomevalonate; (2E,6E)-Farnesol; (R)-5-Diphosphomevalonate; all-trans-Hexaprenyl diphosphate; cis-1,4-Polyisoprene; 2-trans,6-trans-Farnesal; all-trans-Nonaprenyl diphosphate; all-trans-Octaprenyl diphosphate; all-trans-Heptaprenyl diphosphate; Protein C-terminal S-farnesyl-L-cysteine; di-trans,poly-cis-Undecaprenyl diphosphate; Protein C-terminal S-farnesyl-L-cysteine methyl ester; Phytyl diphosphate; ditrans,polycis-Polyprenyl diphosphate; Polyprenol; 2-C-Methyl-D-erythritol 4-phosphate; 4-(Cytidine 5'-diphospho)-2-C-methyl-D-erythritol; 2-Phospho-4-(cytidine 5'-diphospho)-2-C-methyl-D-erythritol; 1-Deoxy-D-xylulose 5-phosphate; 2-C-Methyl-D-erythritol 2,4-cyclodiphosphate; 1-Hydroxy-2-methyl-2-butenyl 4-diphosphate; Isoprene; 2-cis,6-trans-Farnesyl diphosphate; all-trans-Decaprenyl diphosphate; trans,octacis-Decaprenyl diphosphate; Farnesylcysteine; 2-cis,6-cis-Farnesyl diphosphate; tritrans,heptacis-Undecaprenyl diphosphate; trans,polycis-Polyprenyl diphosphate; S-Farnesyl protein; trans,trans-Farnesyl phosphate; Isopentenyl phosphate; (R)-Mevalonate 3-phosphate; (R)-Mevalonate 3,5-bisphosphate; trans-Anhydromevalonate 5-phosphate

## Related pathways
  Glycolysis / Gluconeogenesis; Ubiquinone and other terpenoid-quinone biosynthesis; Cysteine and methionine metabolism
